A KEGG organism pathway
Organism: Allostella sp. ATCC 35155 (Prokaryotes > Bacteria > Alphaproteobacteria > Allostella)
Genes are placed on KEGG's reference pathway by orthology. The organism may not use every step.

[Reactions]
  Benzylsuccinate => Benzylsuccinyl-CoA. Benzylsuccinate + Succinyl-CoA <=> Benzylsuccinyl-CoA + Succinate (R05588, EC 2.8.3.15). Catalysed by benzylsuccinate CoA-transferase BbsF subunit: STAQ_12170.
  3-Methyl-cis,cis-hexadienedioate => 4-Methylmuconolactone. 4-Methylmuconolactone <=> 3-Methyl-cis,cis-hexadienedioate (R05300, EC 5.5.1.1). Catalysed by muconate cycloisomerase: STAQ_42230.
  3-Methyl-cis,cis-hexadienedioate <=> 3-Methylmuconolactone (R09229, EC 5.5.1.1). Catalysed by muconate cycloisomerase: STAQ_42230.
  3-Chloro-2-methyldienelactone => 3-Chloro-2-methylmaleylacetate. 3-Chloro-2-methyldienelactone + H2O <=> 3-Chloro-2-methylmaleylacetate (R09220, EC 3.1.1.45). Catalysed by carboxymethylenebutenolidase: STAQ_46480, STAQ_48420, STAQ_08730, STAQ_16310.
  2-Chloro-5-methyl-cis-dienelactone => 2-Chloro-5-methylmaleylacetate. 2-Chloro-5-methyl-cis-dienelactone + H2O <=> 2-Chloro-5-methylmaleylacetate (R09222, EC 3.1.1.45). Catalysed by carboxymethylenebutenolidase: STAQ_46480, STAQ_48420, STAQ_08730, STAQ_16310.

[Compounds on the reference map, across all species]
Succinyl-CoA; 4-Hydroxybenzoate; Benzoate; 3,4-Dihydroxybenzoate; Benzaldehyde; Benzoyl-CoA; Benzyl alcohol; 3-Hydroxybenzoate; 4-Hydroxybenzaldehyde; Toluene; 3-Cresol; 4-Cresol; o-Cresol; 4-Sulfobenzoate; 2,3-Dihydroxytoluene; 3-Hydroxybenzaldehyde; 3-Hydroxybenzyl alcohol; 3-Methyl-cis,cis-hexadienedioate; 3-Methylmuconolactone; 4-Methylmuconolactone; Toluene-cis-dihydrodiol; Toluene-4-sulfonate; 4-Sulfobenzyl alcohol; 4-Sulfobenzaldehyde; 4-Methylcatechol; Benzylsuccinate; Benzylsuccinyl-CoA; E-Phenylitaconyl-CoA; (2S)-[(R)-Hydroxy(phenyl)methyl]succinyl-CoA; (S)-2-Benzoylsuccinyl-CoA; 2,4-Dimethylphenol; 2,4-Dichlorotoluene; 4,6-Dichloro-3-methyl-cis-1,2-dihydroxycyclohexa-3,5-diene; 4,6-Dichloro-3-methylcatechol; 3,5-Dichloro-2-methylmuconate; 2-Chloro-5-methyl-cis-dienelactone; 2-Chloro-5-methylmaleylacetate; 5-Methylmaleylacetate; 2-Methyl-3-oxoadipate; 3,5-Dichloro-2-methylmuconolactone; 3-Chloro-2-methyldienelactone; 3-Chloro-2-methylmaleylacetate; 4-Methyl-3-oxoadipate-enol-lactone; 4-Methyl-3-oxoadipate; 4-Hydroxy-3-methylbenzaldehyde; 4-Hydroxy-3-methylbenzoate; 4-Hydroxyisophthalate

This pathway is Toluene degradation - Allostella sp. ATCC 35155.
KEGG pathway stel00623
Class: Metabolism > Xenobiotics biodegradation and metabolism

[Related pathways]
  Benzoate degradation; Xylene degradation
